Organism: Populus trichocarpa
Source: MapMan bin assignment (PLAZA 5.0)

Genes assigned to this bin (2):
- LOC7461211 (coatomer subunit gamma)
- LOC7464033 (coatomer subunit gamma)

MapMan bin: Vesicle trafficking > Golgi-ER retrograde trafficking > Coat protein I (COPI) coatomer machinery > coat protein complex > cargo adaptor F-subcomplex > subunit gamma
Identifier: 22.2.1.1.4.2
Parent bin: Vesicle trafficking > Golgi-ER retrograde trafficking > Coat protein I (COPI) coatomer machinery > coat protein complex > cargo adaptor F-subcomplex
